cell
Eucalyptus grandis, MapMan bin assignment (MapMan 3, Phytozome 201)

Identifier: 31
Child terms with annotated genes: cell > organisation (583); cell > division (62); cell > cycle (102); cell > vesicle transport (141); cell > cell death (7)

cell > organisation (583):
LOC104418149, LOC104453910, LOC104449520, EUGRSUZ_L01377, LOC104439038, LOC104442088, EUGRSUZ_L01586, LOC104415361, EUGRSUZ_C03480, LOC104433041, EUGRSUZ_C03502, LOC104436736, EUGRSUZ_C02980, LOC104416781, EUGRSUZ_H03909, LOC104442873, LOC104428135, LOC104441744, EUGRSUZ_E01534, XM_030635939.1, EUGRSUZ_L02507, LOC104450284, LOC104450029, LOC104436589, LOC108959504,
LOC104438965, EUGRSUZ_A02127, LOC104436540, LOC104427244, EUGRSUZ_C01889, EUGRSUZ_G02270, LOC104414115, EUGRSUZ_L00453, EUGRSUZ_K00464, EUGRSUZ_I02126, LOC104418882, LOC104423003, LOC104440255, LOC104442885, XM_030646258.1, LOC104442886, EUGRSUZ_E01646, LOC108958239, EUGRSUZ_A02253, LOC104434398, EUGRSUZ_H01357, LOC104441355, XM_030630075.1, LOC104414594, LOC104433772,
LOC104440202, LOC104444252, LOC104430758, LOC104431186, LOC104417351, EUGRSUZ_C03352, EUGRSUZ_D01232, LOC104418324, LOC104414805, LOC104444574, EUGRSUZ_D00941, LOC104440240, EUGRSUZ_C03392, EUGRSUZ_C03618, LOC104426506, XM_030624720.1, EUGRSUZ_F02429, LOC104445316, LOC104424429, LOC104420951, LOC104419610, EUGRSUZ_F00987, TUA1, LOC104432969, EUGRSUZ_E04258,
EUGRSUZ_K01817, EUGRSUZ_K00462, LOC104450335, LOC104448416, LOC104437997, LOC104419543, LOC104445311, LOC104438193, EUGRSUZ_D00935, LOC104454553, EUGRSUZ_C03494, XM_030647349.1, EUGRSUZ_K00998, EUGRSUZ_L00142, LOC104438973, LOC104441044, LOC104443084, EUGRSUZ_K00461, LOC104427034, LOC104445796, LOC104446210, EUGRSUZ_J01156, EUGRSUZ_B01059, XM_030639855.1, EUGRSUZ_D01244,
EUGRSUZ_H01650, LOC104438064, EUGRSUZ_L01065, LOC104429165, LOC104419941, LOC104440221, EUGRSUZ_L02413, XM_030635036.1, LOC104448169, EUGRSUZ_E04270, EUGRSUZ_A00187, LOC104421441, EUGRSUZ_H00080, EUGRSUZ_K00980, LOC104443021, LOC104439974, LOC104436443, LOC104414355, EUGRSUZ_L03273, LOC104454488, XM_030636098.1, EUGRSUZ_L02477, LOC104427029, LOC104442896, LOC104456917,
EUGRSUZ_J02777, EUGRSUZ_C03628, LOC104437029, LOC104433753, EUGRSUZ_H03467, LOC104442175, LOC104414085, EUGRSUZ_B00907, EUGRSUZ_C00691, LOC104447825, XM_030639800.1, LOC104418150, LOC104446960, LOC104421048, LOC104426580, LOC104450591, LOC104434021, EUGRSUZ_D02654, LOC104430437, LOC104429234, LOC104449373, EUGRSUZ_L02828, LOC104440900, LOC104441782, EUGRSUZ_C03515,
LOC104427124, LOC104450164, EUGRSUZ_C03379, LOC104429733, EUGRSUZ_D01250, EUGRSUZ_C03388, XM_030628737.1, LOC104440184, EUGRSUZ_K01749, LOC104418780, LOC104423157, EUGRSUZ_C03624, LOC104446329, LOC104416374, EUGRSUZ_G00200, LOC104443017, LOC104434493, XM_030642556.1, LOC104419953, EUGRSUZ_L02802, LOC104426040, LOC104449307, LOC104423882, LOC104423224, LOC104440250,
EUGRSUZ_D01269, XM_030635623.1, EUGRSUZ_L03291, LOC104426934, LOC104414633, LOC104447505, EUGRSUZ_K00982, EUGRSUZ_L02220, LOC104418500, LOC104422608, LOC104414803, LOC104427253, LOC104438972, LOC104445037, EUGRSUZ_D01246, LOC104415600, LOC104438155, LOC104443023, LOC104419169, LOC108956583, EUGRSUZ_D00866, LOC104414294, LOC104447508, EUGRSUZ_G00428, EUGRSUZ_C03627,
LOC104425728, LOC104440378, LOC104446469, EUGRSUZ_L00439, LOC104438936, LOC104451467, LOC104435702, LOC104440379, EUGRSUZ_F00815, LOC104424684, EUGRSUZ_C03271, LOC104444350, EUGRSUZ_L00115, LOC104428173, LOC104423107, LOC104427235, LOC104444433, LOC104422590, LOC108958250, LOC104455547, LOC104415424, LOC104442334, LOC104451470, LOC104443323, LOC104433670,
EUGRSUZ_D01372, EUGRSUZ_D01529, LOC104424683, LOC104442991, LOC104446334, LOC104455230, LOC104427126, LOC104444960, EUGRSUZ_L00105, EUGRSUZ_C00702, EUGRSUZ_C03594, LOC104432779, EUGRSUZ_K00061, EUGRSUZ_E01532, LOC104449074, LOC104442867, EUGRSUZ_D01531, LOC104441409, LOC104449350, EUGRSUZ_J01059, LOC104442891, XM_030643369.1, LOC108957467, EUGRSUZ_D01277, LOC104442871,
LOC104414295, EUGRSUZ_K00468, LOC104436438, EUGRSUZ_H01641, LOC104416018, EUGRSUZ_C03638, EUGRSUZ_L01000, LOC104421918, LOC104414653, EUGRSUZ_L00103, LOC104440199, EUGRSUZ_K01004, EUGRSUZ_L00123, LOC104442063, LOC104451472, EUGRSUZ_K01000, EUGRSUZ_C03529, LOC104427238, EUGRSUZ_L02231, LOC104426538, EUGRSUZ_L00451, TUB4, LOC104425495, LOC104440155, LOC104422745,
LOC104426449, LOC104443767, EUGRSUZ_D01530, EUGRSUZ_I00476, EUGRSUZ_J02403, LOC104445604, EUGRSUZ_K00473, EUGRSUZ_L00437, EUGRSUZ_D01208, LOC104439942, LOC104417755, EUGRSUZ_J00029, LOC104430596, LOC104449376, EUGRSUZ_H03908, LOC104418654, LOC104447703, XM_030638609.1, LOC104438123, LOC104448029, EUGRSUZ_C03969, EUGRSUZ_D00949, LOC104442887, LOC104449931, EUGRSUZ_E02801,
LOC104425534, LOC104448397, LOC104443120, EUGRSUZ_C01488, EUGRSUZ_D01537, LOC104418153, EUGRSUZ_I02674, LOC104438079, EUGRSUZ_C03534, LOC104450402, LOC104443383, LOC104419913, EUGRSUZ_E01869, EUGRSUZ_L02014, EUGRSUZ_F02431, EUGRSUZ_C03346, EUGRSUZ_D00951, LOC104440239, LOC104444490, EUGRSUZ_L02606, XM_030655083.1, EUGRSUZ_L01379, LOC104442042, LOC104451370, EUGRSUZ_L03436,
LOC104457095, LOC104427252, LOC104415791, EUGRSUZ_L03352, EUGRSUZ_C03631, EUGRSUZ_L01822, LOC104431103, EUGRSUZ_F03805, EUGRSUZ_E02497, EUGRSUZ_H01647, EUGRSUZ_C00962, EUGRSUZ_L03320, EUGRSUZ_L00111, LOC108958255, LOC104442140, EUGRSUZ_C03607, EUGRSUZ_C00688, EUGRSUZ_C03632, EUGRSUZ_J02697, LOC104456731, LOC104446396, EUGRSUZ_C00683, LOC104442882, LOC104444587, LOC104442795,
LOC104451469, LOC104444555, EUGRSUZ_K00700, EUGRSUZ_K01802, LOC104438630, LOC104424395, LOC104419704, LOC104440380, LOC104425389, EUGRSUZ_L01133, EUGRSUZ_C03591, LOC104418870, EUGRSUZ_H03472, EUGRSUZ_C03399, LOC104421653, XM_030646262.1, EUGRSUZ_H02040, EUGRSUZ_C03334, LOC108958251, EUGRSUZ_C03612, EUGRSUZ_L02762, EUGRSUZ_E01530, LOC104436594, EUGRSUZ_C03596, LOC104454017,
EUGRSUZ_I00789, LOC104438038, EUGRSUZ_F02411, LOC104414783, LOC120293483, EUGRSUZ_B00954, LOC104441534, EUGRSUZ_C03277, LOC104428689, LOC104432839, LOC104443490, EUGRSUZ_C03401, EUGRSUZ_F00992, EUGRSUZ_K00979, XM_030633544.1, LOC104448060, EUGRSUZ_C03645, LOC104414804, LOC104428174, EUGRSUZ_C03366, LOC104427133, LOC104442305, LOC104434192, EUGRSUZ_K00973, EUGRSUZ_C03644,
LOC104453632, LOC104446403, LOC104416625, EUGRSUZ_L01612, EUGRSUZ_K00974, LOC104431326, XM_030647940.1, XM_030635368.1, EUGRSUZ_D00934, LOC104433934, LOC104444177, EUGRSUZ_L00133, EUGRSUZ_K00975, EUGRSUZ_K00978, LOC104450202, EUGRSUZ_K00058, XM_030624458.1, EUGRSUZ_L00144, LOC104415140, LOC104434828, EUGRSUZ_H00135, LOC104446392, EUGRSUZ_L00113, LOC104446373, LOC104425391,
EUGRSUZ_K00474, LOC104438628, LOC104421876, EUGRSUZ_A02254, EUGRSUZ_L03296, EUGRSUZ_C03608, EUGRSUZ_B00905, LOC104420924, LOC104438189, LOC104449185, LOC104423641, LOC104442898, LOC104439330, LOC104451168, EUGRSUZ_L02806, XM_030633408.1, LOC104428170, LOC104432438, LOC104414363, EUGRSUZ_H01640, EUGRSUZ_B00072, LOC104454294, XM_030653831.1, EUGRSUZ_D01235, EUGRSUZ_L03074,
EUGRSUZ_B01901, LOC104418769, EUGRSUZ_L01735, LOC104417817, EUGRSUZ_B02950, LOC104419518, LOC104433393, EUGRSUZ_H00082, LOC104438203, LOC104418313, EUGRSUZ_E01651, LOC104424331, EUGRSUZ_L02912, EUGRSUZ_L00452, LOC104440375, LOC104427250, LOC104443452, LOC104442358, LOC104437261, EUGRSUZ_C03951, LOC104419954, EUGRSUZ_K01823, LOC104449242, LOC104428489, EUGRSUZ_E01649,
LOC104427248, XM_030623467.1, EUGRSUZ_C03353, LOC104432273, LOC104450132, LOC104432653, EUGRSUZ_E04256, LOC104435941, EUGRSUZ_L00118, LOC104422562, EUGRSUZ_B00704, EUGRSUZ_E01798, XM_030638614.1, LOC104456089, LOC104439622, LOC104448181, LOC104430674, EUGRSUZ_K00986, LOC104440619, EUGRSUZ_C03616, LOC104421843, LOC104449733, EUGRSUZ_K00997, LOC104442923, LOC104415284,
EUGRSUZ_H00081, EUGRSUZ_D01252, LOC104430790, LOC104446007, LOC104443121, LOC104446374, XM_030631026.1, LOC104441633, LOC108958266, EUGRSUZ_C03329, LOC104419980, LOC104425085, EUGRSUZ_H00965, EUGRSUZ_C00680, LOC104438608, EUGRSUZ_E02805, LOC104440220, LOC104446906, LOC104437871, EUGRSUZ_L00455, EUGRSUZ_L01717, EUGRSUZ_F00816, LOC104426576, LOC104454554, EUGRSUZ_H05145,
LOC104443744, EUGRSUZ_C03581, LOC104446766, LOC104425023, LOC104444903, LOC104442061, LOC104427223, LOC104425680, LOC104440151, LOC104457076, LOC104415710, LOC104442894, LOC104430792, EUGRSUZ_K00476, LOC104446378, LOC104442345, LOC104414714, EUGRSUZ_C03613, LOC104415730, LOC104436466, LOC104428175, LOC104438971, EUGRSUZ_C03493, EUGRSUZ_K01803, EUGRSUZ_D01532,
LOC104414505, LOC104420313, LOC108958440, LOC104426919, XM_030626434.1, LOC104422145, EUGRSUZ_E02671, LOC104449046, LOC104456572, EUGRSUZ_L00120, LOC104428134, EUGRSUZ_C03917, EUGRSUZ_C03487, EUGRSUZ_E02498, LOC104414470, LOC104420889, LOC104421509, LOC104446384, EUGRSUZ_C03336, LOC104438120, LOC104421478, LOC104444899, EUGRSUZ_L00448, EUGRSUZ_H01359, EUGRSUZ_E01652,
EUGRSUZ_L00134, EUGRSUZ_L02986, LOC104438287, LOC104427247, LOC104414484, LOC104442279, LOC104424899, EUGRSUZ_L00436

cell > division (62):
LOC104423048 LOC104419730 LOC104455911 LOC104448550 XM_030632895.1 XM_030652451.1 LOC104449184 LOC104441056 LOC104449153 LOC104447792 LOC104449790 EUGRSUZ_L01154 EUGRSUZ_B00325 LOC104449763 LOC104449856 EUGRSUZ_K00322 LOC104415997 XM_030624923.1 EUGRSUZ_A00274 LOC104456095 XM_030637998.1 LOC104456995 LOC104447946 LOC104421870 LOC104426433
LOC104456427 LOC104453610 LOC104433466 LOC104419445 LOC104448422 LOC104418011 LOC104418183 XM_030637757.1 LOC104434055 LOC104433465 XM_030630962.1 LOC104425083 LOC104417839 LOC104425362 EUGRSUZ_C00598 LOC104443770 LOC104433600 LOC104422676 EUGRSUZ_A00273 LOC104427967 EUGRSUZ_C00552 XM_030651293.1 XM_030628673.1 LOC104455744 LOC104425647
LOC104418334 LOC104432748 LOC104433416 LOC104442207 LOC104425084 LOC104453958 XM_030647164.1 LOC104420029 LOC104421905 XM_030629146.1 LOC104421385 LOC104436576

cell > cycle (102):
EUGRSUZ_J00463 LOC104451624 LOC104432304 LOC104414861 LOC104415506 EUGRSUZ_H04575 LOC104429698 LOC104437060 LOC104447839 EUGRSUZ_G03215 XM_030647730.1 EUGRSUZ_E02387 LOC104422748 LOC104435434 LOC104449164 LOC104450040 LOC104452745 LOC104447862 LOC104425694 LOC104415632 LOC104418760 LOC104434039 LOC104449287 XM_030650618.1 LOC104415690
LOC104432646 LOC104445096 LOC104415868 LOC104421749 EUGRSUZ_D00164 LOC104421081 LOC104425737 LOC104453964 LOC104424811 LOC104451945 LOC104440449 LOC104431231 LOC104415596 LOC104448925 LOC104418505 EUGRSUZ_B02139 LOC104418929 LOC104421442 LOC104449247 EUGRSUZ_J00213 EUGRSUZ_D00122 LOC104456034 LOC104449286 LOC104434228 LOC104420479
LOC104426087 LOC104449491 LOC104426628 XM_030637552.1 LOC104417984 LOC104447693 LOC104440204 LOC104457402 XM_030649913.1 LOC104429702 LOC104415657 LOC104419797 LOC104418441 EUGRSUZ_L02444 XM_030637456.1 LOC104414243 LOC104427455 LOC104414142 EUGRSUZ_L03048 XM_030648902.1 LOC104449298 EUGRSUZ_L01546 LOC104453929 LOC104415621 EUGRSUZ_E04224
EUGRSUZ_H04569 LOC104444336 LOC104444614 LOC104425392 XM_030653716.1 LOC104437724 EUGRSUZ_D00119 EUGRSUZ_G00629 EUGRSUZ_D00156 LOC104449559 EUGRSUZ_H04556 LOC108959291 XM_030642299.1 LOC104453153 LOC104416304 LOC104432330 XM_030629915.1 EUGRSUZ_H02201 LOC104430619 LOC104455189 LOC104445554 LOC104456698 LOC104456998 LOC104414823 EUGRSUZ_H04571
LOC104424834 LOC104432921

cell > vesicle transport (141):
EUGRSUZ_A02572, EUGRSUZ_B02352, EUGRSUZ_B03169, EUGRSUZ_B03952, EUGRSUZ_C01599, EUGRSUZ_C02223, EUGRSUZ_C02867, EUGRSUZ_E00248, EUGRSUZ_E02731, EUGRSUZ_E02738, EUGRSUZ_E03504, EUGRSUZ_E03507, EUGRSUZ_E04293, EUGRSUZ_F00296, EUGRSUZ_F01588, EUGRSUZ_F02455, EUGRSUZ_F04283, EUGRSUZ_G00601, EUGRSUZ_G00602, EUGRSUZ_G01609, EUGRSUZ_G01708, EUGRSUZ_G01717, EUGRSUZ_H03904, EUGRSUZ_J03003, EUGRSUZ_J03162,
EUGRSUZ_L00628, EUGRSUZ_L00736, EUGRSUZ_L01015, EUGRSUZ_L01457, EUGRSUZ_L01816, EUGRSUZ_L03022, EUGRSUZ_L03566, LOC104414695, LOC104415132, LOC104415167, LOC104415933, LOC104415995, LOC104417319, LOC104417980, LOC104418064, LOC104418872, LOC104419412, LOC104419422, LOC104419727, LOC104420023, LOC104420297, LOC104420579, LOC104420705, LOC104420877, LOC104421061,
LOC104421136, LOC104421151, LOC104421376, LOC104421422, LOC104421523, LOC104421802, LOC104422909, LOC104423122, LOC104423125, LOC104423127, LOC104423298, LOC104423862, LOC104423863, LOC104423864, LOC104423865, LOC104423866, LOC104424275, LOC104424412, LOC104424772, LOC104424846, LOC104425565, LOC104425756, LOC104425798, LOC104425994, LOC104426140,
LOC104426505, LOC104426879, LOC104428817, LOC104430116, LOC104432777, LOC104433708, LOC104433963, LOC104435698, LOC104436941, LOC104437660, LOC104437729, LOC104438414, LOC104441100, LOC104441236, LOC104441853, LOC104441890, LOC104441974, LOC104442038, LOC104442137, LOC104442257, LOC104443035, LOC104443519, LOC104444077, LOC104444186, LOC104444207,
LOC104445044, LOC104445417, LOC104445809, LOC104446898, LOC104447304, LOC104447932, LOC104448177, LOC104448393, LOC104448804, LOC104448838, LOC104449659, LOC104449859, LOC104449890, LOC104450273, LOC104450428, LOC104450471, LOC104450679, LOC104450740, LOC104450890, LOC104451118, LOC104452717, LOC104452720, LOC104452721, LOC104452876, LOC104453369,
LOC104453516, LOC104454084, LOC104454360, LOC104454406, LOC104455826, LOC104456742, LOC104456938, XM_030624155.1, XM_030624977.1, XM_030626105.1, XM_030635464.1, XM_030636372.1, XM_030642804.1, XM_030643312.1, XM_030650516.1, XM_030654429.1

cell > cell death (7):
EUGRSUZ_H04856, EUGRSUZ_H04859, LOC104415831, LOC104415832, LOC104417822, LOC104417827, LOC104440857
